Organism: Brassica juncea

Inferred computationally, by protein orthology, from the curated rice pathway; names of forms and residue numbers follow that pathway's proteins.

Steps (the source gives no order):

(1) trans-zeatin+UDP-D-glucose->trans-zeatin-9-N-glucoside+UDP
Inputs: trans-zeatin + UDP-Glc
Outputs: trans-zeatin-9-N-glucoside + UDP
Takes place in: cytosol
Where:
  UDP-Glc = UDP-alpha-D-glucose(2-)
  trans-zeatin-9-N-glucoside = 9-(alpha-D-glucosyl)-trans-zeatin

(2) dihydrozeatin+UDP-D-glucose->dihydrozeatin-9-N-glucoside+UDP
Inputs: dihydrozeatin + UDP-Glc
Outputs: dihydrozeatin-9-N-glucoside + UDP
Takes place in: cytosol
Where:
  dihydrozeatin-9-N-glucoside = 9-(alpha-D-glucosyl)dihydrozeatin

(3) isopentenyladenine+UDP-D-glucose->isopentenyladenine-9-N-glucoside+UDP
Inputs: isopentenyladenine + UDP-Glc
Outputs: isopentenyladenine-9-N-glucoside + UDP
Takes place in: cytosol
Enzyme or catalyst: UDP glucosyltransferase, hexosyltransferase activity (EC 2.4.1)
Where:
  isopentenyladenine = N(6)-dimethylallyladenine
  isopentenyladenine-9-N-glucoside = 9-(alpha-D-glucosyl)-N(6)-isopentenyladenine
  UDP glucosyltransferase = any of Homologues of cytokinin-N-glucosyltransferase (LOC_OS07G13800.1), Homologues of cytokinin-N-glucosyltransferase 1 (LOC_OS03G60960.1), Homologues of UDP-glucoronosyl and UDP-glucosyl transferase domain containing protein (LOC_OS07G13770.1)
  Homologues of cytokinin-N-glucosyltransferase (LOC_OS07G13800.1) = any of BjuA03g35080S, BjuB02g45160S, BjuA07g19120S, BjuB02g45180S, BjuB08g44310S, BjuB06g10250S, BjuB06g35690S, BjuB08g35770S, BjuB05g30430S, BjuB06g35700S
  Homologues of cytokinin-N-glucosyltransferase 1 (LOC_OS03G60960.1) = any of BjuA03g35080S, BjuA07g19120S, BjuB02g45160S, BjuB02g45180S, BjuB08g44310S, BjuB06g10250S, BjuB06g35690S, BjuB08g35770S, BjuB05g30430S, BjuB06g35700S, BjuB08g13180S
  Homologues of UDP-glucoronosyl and UDP-glucosyl transferase domain containing protein (LOC_OS07G13770.1) = any of BjuA07g19120S, BjuB02g45180S, BjuB08g44310S, BjuB06g35690S, BjuB06g10250S, BjuB06g35700S

(4) benzyladenine+UDP-D-glucose->benzyladenine-9-N-glucoside+UDP
Inputs: benzyladenine + UDP-Glc
Outputs: benzyladenine-9-N-glucoside + UDP
Takes place in: cytosol
Where:
  benzyladenine = N-benzyladenine
  benzyladenine-9-N-glucoside = N-benzyl-9-(alpha-D-glucosyl)adenine

(5) kinetin+UDP-D-glucose->kinetin-9-N-glucoside+UDP
Inputs: kinetin + UDP-Glc
Outputs: kinetin-9-N-glucoside + UDP
Takes place in: cytosol
Where:
  kinetin-9-N-glucoside = 9-(alpha-D-glucosyl)kinetin

(6) cis-zeatin+UDP-D-glucose->cis-zeatin-9-N-glucoside+UDP
Inputs: cis-zeatin + UDP-Glc
Outputs: cis-zeatin-9-N-glucoside + UDP
Takes place in: cytosol
Where:
  cis-zeatin-9-N-glucoside = 9-(alpha-D-glucosyl)-cis-zeatin

Participating genes (11): BjuA03g35080S, BjuA07g19120S, BjuB02g45160S, BjuB02g45180S, BjuB05g30430S, BjuB06g10250S, BjuB06g35690S, BjuB06g35700S, BjuB08g13180S, BjuB08g35770S, BjuB08g44310S

Name of the pathway: Cytokinins 9-N-glucoside biosynthesis
Plant Reactome R-BJU-1119375; GO: cytokinin biosynthetic process (GO:0009691)

Part of: Hormone signaling, transport, and metabolism